Organism: Clohesyomyces aquaticus. Proteins placed by automatic annotation (unreviewed entries).

Sub-pathway: malonyl-CoA from acetyl-CoA
Step 1 of 1: biotin carboxylase (EC 6.3.4.14); acetyl-CoA carboxylase (EC 6.4.1.2). Genes: BCR34DRAFT_596363 (A0A1Y2A715)
  N(6)-biotinyl-L-lysyl-[protein] + hydrogencarbonate + ATP = N(6)-carboxybiotinyl-L-lysyl-[protein] + ADP + phosphate + H(+) [RHEA:13501]
  hydrogencarbonate + acetyl-CoA + ATP = malonyl-CoA + ADP + phosphate + H(+) [RHEA:11308]

Pathway: malonyl-CoA biosynthesis (lipid metabolism) in Clohesyomyces aquaticus.
